MapMan bin: RNA biosynthesis > organelle machinery > RNA polymerase activities > plastid-encoded RNA polymerase (PEP) complex
Species: Lactuca sativa
Database: MapMan bin assignment (PLAZA 5.0)
Identifier: 15.6.1.2
Parent bin: RNA biosynthesis > organelle machinery > RNA polymerase activities
Child terms with annotated genes: RNA biosynthesis > organelle machinery > RNA polymerase activities > plastid-encoded RNA polymerase (PEP) complex > core components (14); RNA biosynthesis > organelle machinery > RNA polymerase activities > plastid-encoded RNA polymerase (PEP) complex > essential co-factor components (15); RNA biosynthesis > organelle machinery > RNA polymerase activities > plastid-encoded RNA polymerase (PEP) complex > regulatory co-factor components (11)

RNA biosynthesis > organelle machinery > RNA polymerase activities > plastid-encoded RNA polymerase (PEP) complex > core components (14):
- Lsat_1_v5_gn_0_41600
- Lsat_1_v5_gn_1_118620
- Lsat_1_v5_gn_1_6760
- Lsat_1_v5_gn_1_96161
- Lsat_1_v5_gn_2_41761
- Lsat_1_v5_gn_2_92080
- Lsat_1_v5_gn_5_26601
- Lsat_1_v5_gn_5_50401
- Lsat_1_v5_gn_6_69061
- Lsat_1_v5_gn_6_87861
- Lsat_1_v5_gn_7_96560
- Lsat_1_v5_gn_8_1800
- Lsat_1_v5_gn_8_77281
- Lsat_1_v5_gn_9_5941

RNA biosynthesis > organelle machinery > RNA polymerase activities > plastid-encoded RNA polymerase (PEP) complex > essential co-factor components (15):
- Lsat_1_v5_gn_1_7780
- Lsat_1_v5_gn_1_94021
- Lsat_1_v5_gn_1_94041
- Lsat_1_v5_gn_2_16580
- Lsat_1_v5_gn_3_53720
- Lsat_1_v5_gn_3_6620
- Lsat_1_v5_gn_4_74540
- Lsat_1_v5_gn_5_13320
- Lsat_1_v5_gn_5_154220
- Lsat_1_v5_gn_7_27441
- Lsat_1_v5_gn_7_71901
- Lsat_1_v5_gn_8_10740
- Lsat_1_v5_gn_8_11600
- Lsat_1_v5_gn_9_33800
- Lsat_1_v5_gn_9_40260

RNA biosynthesis > organelle machinery > RNA polymerase activities > plastid-encoded RNA polymerase (PEP) complex > regulatory co-factor components (11):
Lsat_1_v5_gn_9_106701, Lsat_1_v5_gn_9_60420, Lsat_1_v5_gn_3_49121, Lsat_1_v5_gn_5_169660, Lsat_1_v5_gn_2_136240, Lsat_1_v5_gn_2_72881, Lsat_1_v5_gn_4_88141, Lsat_1_v5_gn_9_16300, Lsat_1_v5_gn_6_59880, Lsat_1_v5_gn_2_136541, Lsat_1_v5_gn_3_49081
